One subsystem of AGORA2 Kingella oralis ATCC 51147, a genome-scale metabolic model of Kingella oralis ATCC 51147, version 2.01: 4 reactions and 3 genes.
Reactions are grouped by the subsystem they have in other AGORA2 strains.

1. Nitrogen:(NAD) oxidoreductase (N2O-forming), EC 1.7.2.4
   H+ + Nitrous oxide + NADH => H2O + Nitrogen + NAD+  (cytoplasm)
   Genes: g.2656.peg.2296

2. Nitrous-oxide reductase (Menaquinol), periplasmatic
   Menaquinone 8 [cytoplasm] + Nitrous oxide [periplasm] => H2O [periplasm] + Menaquinol 8 [cytoplasm] + Nitrogen [periplasm]

3. Cytochrome cd1 nitrite reductase (EC:1.7.2.1)
   Ferricytochrome c + H2O + Nitric oxide <=> Ferrocytochrome C + 2 H+ + Nitrite  (cytoplasm)
   Genes: 629741.3.3041_43.peg

4. Reduced azurin oxygen oxidoreductase
   H2O + Nitric oxide + Oxidized azurin <=> 2 H+ + Nitrite + Reduced azurin  (cytoplasm)
   Genes: g.2656.peg.2173

Genes: g.2656.peg.2296, 629741.3.3041_43.peg, g.2656.peg.2173

Subsystem: Nitrogen metabolism